Organism: Arabidopsis thaliana
Source: MapMan bin assignment (PLAZA 5.0)

Genes assigned to this bin (2):
- PDIL2-2 (PDI-like 2-2)
- PDIL2-3 (PDI-like 2-3)

MapMan bin: Protein modification > cysteine disulfide formation > endoplasmic reticulum > protein disulfide isomerase (PDI-M)
Identifier: 18.12.1.2
Parent bin: Protein modification > cysteine disulfide formation > endoplasmic reticulum
